1,6-anhydro-N-acetylmuramate degradation in Salinimonas iocasae

Class: Amino-sugar metabolism. Proteins placed by automatic annotation (unreviewed entries).

Member: anhydro-N-acetylmuramic acid kinase (EC 2.7.1.170). Genes: anmK (FBQ74_04005, A0A5B7YA78)
  1,6-anhydro-N-acetyl-beta-muramate + ATP + H2O = N-acetyl-D-muramate 6-phosphate + ADP + H(+) [RHEA:24952]
Member: N-acetylmuramic acid 6-phosphate etherase (EC 4.2.1.126). Genes: murQ (FBQ74_15120, A0A5B7YGS4)
  N-acetyl-D-muramate 6-phosphate + H2O = N-acetyl-D-glucosamine 6-phosphate + (R)-lactate [RHEA:26410]
